A KEGG organism pathway
Organism: Empedobacter stercoris (Prokaryotes > Bacteria > Bacteroidota > Empedobacter)
Genes are placed on KEGG's reference pathway by orthology. The organism may not use every step.

Reaction sequence 1 (genes listed for only part of it)
1) 3-Phospho-D-glycerate => 3-Phosphonooxypyruvate. 3-Phospho-D-glycerate + NAD+ <=> 3-Phosphonooxypyruvate + NADH + H+ (R01513, EC 1.1.1.95). Catalysed by D-3-phosphoglycerate dehydrogenase / 2-oxoglutarate reductase: HNV03_01725, HNV03_11935.
2) 3-Phosphonooxypyruvate => O-Phospho-L-serine. O-Phospho-L-serine + 2-Oxoglutarate <=> 3-Phosphonooxypyruvate + L-Glutamate (R04173, EC 2.6.1.52). Catalysed by phosphoserine aminotransferase: serC (HNV03_01720).
3) O-Phospho-L-serine => L-Serine. Reaction R00582. No gene is listed for this step.

Reaction sequence 2 (genes listed for only part of it)
1) Formaldehyde => Glycerone. Reaction R01440. No gene is listed for this step.
2) Glycerone => Glycerone phosphate. Reaction R01011. No gene is listed for this step.
3) Glycerone phosphate <=> D-Fructose 1,6-bisphosphate. D-Fructose 1,6-bisphosphate <=> Glycerone phosphate + D-Glyceraldehyde 3-phosphate (R01068, EC 4.1.2.13). Catalysed by fructose-bisphosphate aldolase, class II: fbaA (HNV03_08825).
4) D-Fructose 1,6-bisphosphate => D-Fructose 6-phosphate. D-Fructose 1,6-bisphosphate + H2O <=> D-Fructose 6-phosphate + Orthophosphate (R00762, EC 3.1.3.11). Catalysed by fructose-1,6-bisphosphatase I: fbp (HNV03_11400).

Further reactions
Glycine => L-Serine. 5,10-Methylenetetrahydrofolate + Glycine + H2O <=> Tetrahydrofolate + L-Serine (R00945, EC 2.1.2.1). Catalysed by glycine hydroxymethyltransferase: HNV03_09955.
2-Phospho-D-glycerate <=> Phosphoenolpyruvate. 2-Phospho-D-glycerate <=> Phosphoenolpyruvate + H2O (R00658, EC 4.2.1.11). Catalysed by enolase 1/2/3: eno (HNV03_01320).
Coenzyme M 7-mercaptoheptanoylthreonine-phosphate heterodisulfide => Coenzyme B + Coenzyme M. Coenzyme M 7-mercaptoheptanoylthreonine-phosphate heterodisulfide + Dihydromethanophenazine <=> Coenzyme B + Coenzyme M + Methanophenazine (R04540, EC 1.8.98.1). Catalysed by heterodisulfide reductase subunit D: HNV03_08130.
Acetate <=> Acetyl-CoA. ATP + Acetate + CoA <=> AMP + Diphosphate + Acetyl-CoA (R00235, EC 6.2.1.1). Catalysed by acetyl-CoA synthetase: acs (HNV03_08065).
D-Fructose 6-phosphate => D-Fructose 1,6-bisphosphate. ATP + D-Fructose 6-phosphate <=> ADP + D-Fructose 1,6-bisphosphate (R00756, EC 2.7.1.11). Catalysed by 6-phosphofructokinase 1: pfkA (HNV03_03390).
L-Serine => 5,10-Methylenetetrahydromethanopterin. L-Serine + 5,6,7,8-Tetrahydromethanopterin <=> 5,10-Methylenetetrahydromethanopterin + Glycine + H2O (R09099, EC 2.1.2.1). Catalysed by glycine hydroxymethyltransferase: HNV03_09955.
2-Phospho-D-glycerate <=> 3-Phospho-D-glycerate (R01518, EC 5.4.2.12). Catalysed by 2,3-bisphosphoglycerate-independent phosphoglycerate mutase: HNV03_09690.
Trimethylamine => Trimethylamine N-oxide. Trimethylamine + NADPH + H+ + Oxygen <=> Trimethylamine N-oxide + NADP+ + H2O (R05623, EC 1.14.13.148). Catalysed by trimethylamine monooxygenase: HNV03_09870.

Name of this pathway: Methane metabolism - Empedobacter stercoris
KEGG pathway este00680
Class: Metabolism > Energy metabolism
